One subsystem of EMBL GEMs Roseobacter litoralis Och 149, a genome-scale metabolic model of Roseobacter litoralis Och 149: 3 reactions and 5 genes.
The model file names no subsystems; reactions are grouped by the subsystem or pathway that their identifiers have in BiGG, VMH, KEGG or MetaCyc, so a group may be only a fragment of its pathway.

1. Pyruvate carboxylase, EC 6.4.1.1
   ATP + Bicarbonate + Pyruvate -> ADP + H+ + Oxaloacetate + Phosphate  (cytosol)
   Genes: WP_013962476.1

2. Pyruvate dehydrogenase (dihydrolipoamide dehydrogenase) reversible, EC 1.8.1.4
   NAD+ + Dihydrolipoamide -> H+ + NADH + Lipoamide  (cytosol)
   Genes: WP_013961369.1 or WP_013962970.1 or WP_013963164.1

3. Oxoglutarate dehydrogenase (lipoamide), EC 1.2.4.2
   2-Oxoglutarate + H+ + Lipoamide <-> CO2 + S Succinyldihydrolipoamide  (cytosol)
   Genes: WP_013962965.1

Genes: WP_013962965.1, WP_013962476.1, WP_013961369.1, WP_013962970.1, WP_013963164.1

Subsystem: TCA cycle